Organism: Physcomitrium patens
Source: MapMan bin assignment (MapMan store resource 542)

Medium-chain acyl-ACP synthetase (2):
pp3c23_17210v3.1, pp3c19_18340v3.1

MapMan bin: Lipid metabolism > fatty acid metabolism > plastidial fatty acid synthase (ptFAS) system > elongation of exogenous fatty acid chains
Identifier: 5.1.4.6
Parent bin: Lipid metabolism > fatty acid metabolism > plastidial fatty acid synthase (ptFAS) system
Child terms with annotated genes: Lipid metabolism > fatty acid metabolism > plastidial fatty acid synthase (ptFAS) system > elongation of exogenous fatty acid chains > medium-chain acyl-ACP synthetase (2)
